Organism: Caviibacterium pharyngocola. Proteins placed by automatic annotation (unreviewed entries).

Sub-pathway: D-glyceraldehyde 3-phosphate and acetaldehyde from 2-deoxy-alpha-D-ribose 1-phosphate
Step 2 of 2: deoxyribose-phosphate aldolase (EC 4.1.2.4). Genes: deoC (CVP04_05040, A0A2M8RWH4)
  2-deoxy-D-ribose 5-phosphate = D-glyceraldehyde 3-phosphate + acetaldehyde [RHEA:12821]

Pathway: 2-deoxy-D-ribose 1-phosphate degradation (carbohydrate degradation) in Caviibacterium pharyngocola.
